Valine, leucine and isoleucine degradation - Candidatus Blochmannia vicinus (nom. nud.)
KEGG pathway bvx00280
Organism: Candidatus Blochmannia vicinus (nom. nud.) (Prokaryotes > Bacteria > Enterobacteria > Blochmanniella)
The steps and any description are KEGG's general ones. This genome's genes are matched to them by orthology.
Class: Metabolism > Amino acid metabolism

## Reactions
  L-Leucine <=> 4-Methyl-2-oxopentanoate. L-Leucine + 2-Oxoglutarate <=> 4-Methyl-2-oxopentanoate + L-Glutamate (R01090, EC 2.6.1.42). Catalysed by branched-chain amino acid aminotransferase: M9408_01330.
  Enzyme N6-(dihydrolipoyl)lysine => Enzyme N6-(lipoyl)lysine. Enzyme N6-(dihydrolipoyl)lysine + NAD+ <=> Enzyme N6-(lipoyl)lysine + NADH + H+ (R07618, EC 1.8.1.4). Catalysed by dihydrolipoyl dehydrogenase: lpdA (M9408_02345).
  L-Valine <=> 3-Methyl-2-oxobutanoic acid. L-Valine + 2-Oxoglutarate <=> 3-Methyl-2-oxobutanoic acid + L-Glutamate (R01214, EC 2.6.1.42). Catalysed by branched-chain amino acid aminotransferase: M9408_01330.
  L-Isoleucine <=> (S)-3-Methyl-2-oxopentanoic acid. L-Isoleucine + 2-Oxoglutarate <=> (S)-3-Methyl-2-oxopentanoic acid + L-Glutamate (R02199, EC 2.6.1.42). Catalysed by branched-chain amino acid aminotransferase: M9408_01330.
